Pathway: Sulfur metabolism - Tenacibaculum vairaonense
KEGG pathway tvai00920
Organism: Tenacibaculum vairaonense (Prokaryotes > Bacteria > Bacteroidota > Tenacibaculum)
Derived from the reference map by orthology, which does not show that the pathway is active here.
Only part of this genome's gene assignments is listed here.
Class: Metabolism > Energy metabolism

Sulfur is an essential element for life and the metabolism of organic sulfur compounds plays an important role in the global sulfur cycle. Sulfur occurs in various oxidation states ranging from +6 in sulfate to -2 in sulfide (H2S). Sulfate reduction can occur in both an energy consuming assimilatory pathway and an energy producing dissimilatory pathway. The assimilatory pathway, which is found in a wide range of organisms, produces reduced sulfur compounds for the biosynthesis of S-containing amino acids and does not lead to direct excretion of sulfide. In the dissimilatory pathway, which is restricted to obligatory anaerobic bacterial and archaeal lineages, sulfate (or sulfur) is the terminal electron acceptor of the respiratory chain producing large quantities of inorganic sulfide. Both pathways start from the activation of sulfate by reaction with ATP to form adenylyl sulfate (APS). In the assimilatory pathway APS is converted to 3'-phosphoadenylyl sulfate (PAPS) and then reduced to sulfite, and sulfite is further reduced to sulfide by the assimilatory sulfite reductase. In the dissimilatory pathway APS is directly reduced to sulfite, and sulfite is further reduced to sulfide by the dissimilatory sulfite reductase. The capacity for oxidation of sulfur is quite widespread among bacteria and archaea, comprising phototrophs and chemolithoautotrophs. The SOX (sulfur-oxidation) system is a well-known sulfur oxidation pathway and is found in both photosynthetic and non-photosynthetic sulfur-oxidizing bacteria. Green sulfur bacteria and purple sulfur bacteria carry out anoxygenic photosynthesis with reduced sulfur compounds such as sulfide and elemental sulfur, as well as thiosulfate (in some species with the SOX system), as the electron donor for photoautotrophic growth. In some chemolithoautotrophic sulfur oxidizers (such as Thiobacillus denitrificans), it has been suggested that dissimilatory sulfur reduction enzymes operate in the reverse direction, forming a sulfur oxidation pathway from sulfite to APS and then to sulfate.

## Reactions
- Sulfate <=> Adenylyl sulfate. ATP + Sulfate <=> Diphosphate + Adenylyl sulfate (R00529, EC 2.7.7.4). Catalysed by sulfate adenylyltransferase subunit 1: cysN (T19A02B_0064); sulfate adenylyltransferase subunit 2: cysD (T19A02B_0063).
- O-Succinyl-L-homoserine + Hydrogen sulfide => Succinate + L-Homocysteine. O-Succinyl-L-homoserine + Hydrogen sulfide <=> L-Homocysteine + Succinate (R01288, EC 2.5.1.-). Catalysed by O-succinylhomoserine sulfhydrylase: metZ (T19A02B_0059).
